Fatty acid metabolism in Dromaius novaehollandiae

Class: Lipid metabolism. Proteins placed by automatic annotation (unreviewed entries).

Member. Genes: ENSDNVG00000013668.1 (A0A8C4K5H0)
  butanoyl-CoA + H2O = butanoate + CoA + H(+) [RHEA:40111]
Other members. Genes: ENSDNVG00000003658.1 (A0A8C4P472)
